# Carbon fixation in photosynthetic organisms - Shewanella mesophila
KEGG pathway smes00710
Organism: Shewanella mesophila (Prokaryotes > Bacteria > other Gammaproteobacteria > Shewanella)
Genes are placed on KEGG's reference pathway by orthology. The organism may not use every step.
Only part of this genome's gene assignments is listed here.
Class: Metabolism > Energy metabolism

[CAM (Crassulacean acid metabolism), dark (module M00168, complete in this genome)]
(1) Phosphoenolpyruvate + CO2 => Oxaloacetate. Orthophosphate + Oxaloacetate <=> H2O + Phosphoenolpyruvate + CO2 (R00345, EC 4.1.1.31). Catalysed by phosphoenolpyruvate carboxylase: ppc (K0I73_00970).
(2) Oxaloacetate => (S)-Malate. (S)-Malate + NAD+ <=> Oxaloacetate + NADH + H+ (R00342, EC 1.1.1.37). Catalysed by malate dehydrogenase: mdh (K0I73_14800).

[Reductive pentose phosphate cycle (Calvin cycle) (module M00165, partly present)]
(1) CO2 + D-Ribulose 1,5-bisphosphate => 3-Phospho-D-glycerate. Reaction R00024.
(2) 3-Phospho-D-glycerate => 3-Phospho-D-glyceroyl phosphate. ATP + 3-Phospho-D-glycerate <=> ADP + 3-Phospho-D-glyceroyl phosphate (R01512, EC 2.7.2.3). Catalysed by phosphoglycerate kinase: K0I73_15585.
(3) 3-Phospho-D-glyceroyl phosphate => D-Glyceraldehyde 3-phosphate. D-Glyceraldehyde 3-phosphate + Orthophosphate + NAD+ <=> 3-Phospho-D-glyceroyl phosphate + NADH + H+ (R01061, EC 1.2.1.12). Catalysed by glyceraldehyde 3-phosphate dehydrogenase (phosphorylating): K0I73_09565, gap (K0I73_09575).
(4) D-Glyceraldehyde 3-phosphate <=> Glycerone phosphate (R01015, EC 5.3.1.1). Catalysed by triosephosphate isomerase (TIM): tpiA (K0I73_05280).
(5) D-Glyceraldehyde 3-phosphate + Glycerone phosphate => D-Fructose 1,6-bisphosphate. D-Fructose 1,6-bisphosphate <=> Glycerone phosphate + D-Glyceraldehyde 3-phosphate (R01068, EC 4.1.2.13). Catalysed by fructose-bisphosphate aldolase, class II: fba (K0I73_15580).
(6) D-Fructose 1,6-bisphosphate => D-Fructose 6-phosphate. D-Fructose 1,6-bisphosphate + H2O <=> D-Fructose 6-phosphate + Orthophosphate (R00762, EC 3.1.3.11). Catalysed by fructose-1,6-bisphosphatase I: K0I73_15240.
(7) D-Fructose 6-phosphate + D-Glyceraldehyde 3-phosphate <=> D-Erythrose 4-phosphate + D-Xylulose 5-phosphate (R01067, EC 2.2.1.1). Catalysed by transketolase: tkt (K0I73_15595).
(8) D-Erythrose 4-phosphate + Glycerone phosphate => Sedoheptulose 1,7-bisphosphate. Sedoheptulose 1,7-bisphosphate <=> Glycerone phosphate + D-Erythrose 4-phosphate (R01829, EC 4.1.2.13). Catalysed by fructose-bisphosphate aldolase, class II: fba.
(9) From the product of step 7: D-Erythrose 4-phosphate + D-Fructose 6-phosphate => Sedoheptulose 7-phosphate + D-Glyceraldehyde 3-phosphate. Sedoheptulose 7-phosphate + D-Glyceraldehyde 3-phosphate <=> D-Erythrose 4-phosphate + D-Fructose 6-phosphate (R08575, EC 2.2.1.2). Catalysed by transaldolase: tal (K0I73_13810).
(10) From the product of step 8: Sedoheptulose 1,7-bisphosphate => Sedoheptulose 7-phosphate. Reaction R01845.
(11) Sedoheptulose 7-phosphate + D-Glyceraldehyde 3-phosphate <=> D-Ribose 5-phosphate + D-Xylulose 5-phosphate (R01641, EC 2.2.1.1). Catalysed by transketolase: tkt.
(12) D-Ribose 5-phosphate <=> D-Ribulose 5-phosphate (R01056, EC 5.3.1.6). Catalysed by ribose 5-phosphate isomerase A: rpiA (K0I73_14990).
(13) From the product of step 11: D-Xylulose 5-phosphate => D-Ribulose 5-phosphate. D-Ribulose 5-phosphate <=> D-Xylulose 5-phosphate (R01529, EC 5.1.3.1). Catalysed by ribulose-phosphate 3-epimerase: rpe (K0I73_01060).
(14) D-Ribulose 5-phosphate => D-Ribulose 1,5-bisphosphate. ATP + D-Ribulose 5-phosphate <=> ADP + D-Ribulose 1,5-bisphosphate (R01523, EC 2.7.1.19). Catalysed by phosphoribulokinase: K0I73_03235.

[Further reactions]
  Oxaloacetate => Phosphoenolpyruvate. ATP + Oxaloacetate <=> ADP + Phosphoenolpyruvate + CO2 (R00341, EC 4.1.1.49). Catalysed by phosphoenolpyruvate carboxykinase (ATP): K0I73_17860.
  (S)-Malate <=> Pyruvate + CO2. (S)-Malate + NADP+ <=> Pyruvate + CO2 + NADPH + H+ (R00216, EC 1.1.1.40). Catalysed by malate dehydrogenase (oxaloacetate-decarboxylating)(NADP+): K0I73_01695.

[Modules complete in this genome]
  CAM (Crassulacean acid metabolism), dark (M00168)
